FMN biosynthesis in Paramesorhizobium leguminum

Class: Cofactor biosynthesis. Proteins placed by automatic annotation (unreviewed entries).

Sub-pathway: FMN from riboflavin (ATP route)
Step 1 of 1: riboflavin kinase (EC 2.7.1.26); FAD synthase (EC 2.7.7.2). Genes: C7477_10181 (A0A318T5P3)
  riboflavin + ATP = FMN + ADP + H(+) [RHEA:14357]
  FMN + ATP + H(+) = FAD + diphosphate [RHEA:17237]
